# Glycerophospholipid metabolism - Halorientalis sp. IM1011
KEGG pathway hali00564
Organism: Halorientalis sp. IM1011 (Prokaryotes > Archaea > Methanobacteriota > Halorientalis)
Projected from a reference pathway through KEGG orthologs, so not all of it need apply to this organism.
Class: Metabolism > Lipid metabolism

## Reactions
Phosphatidylserine => Phosphatidylethanolamine. Phosphatidylserine <=> Phosphatidylethanolamine + CO2 (R02055, EC 4.1.1.65). Catalysed by phosphatidylserine decarboxylase: BV210_17445.
sn-Glycero-3-phosphocholine => sn-Glycerol 3-phosphate + Choline. sn-Glycero-3-phosphocholine + H2O <=> Choline + sn-Glycerol 3-phosphate (R01030, EC 3.1.4.46). Catalysed by glycerophosphoryl diester phosphodiesterase: BV210_01715, BV210_13350, BV210_15905.
Glycerone phosphate => sn-Glycerol 1-phosphate. sn-Glycerol 1-phosphate + NAD+ <=> Glycerone phosphate + NADH + H+ (R05679, EC 1.1.1.261). Catalysed by glycerol-1-phosphate dehydrogenase [NAD(P)+]: BV210_04010.
sn-Glycerol 1-phosphate => 3-(O-Geranylgeranyl)-sn-glycerol 1-phosphate. Geranylgeranyl diphosphate + sn-Glycerol 1-phosphate <=> Diphosphate + 3-(O-Geranylgeranyl)-sn-glycerol 1-phosphate (R04158, EC 2.5.1.41). Catalysed by phosphoglycerol geranylgeranyltransferase: BV210_05505.
3-(O-Geranylgeranyl)-sn-glycerol 1-phosphate => 2,3-Bis-(O-geranylgeranyl)-sn-glycerol 1-phosphate. Geranylgeranyl diphosphate + 3-(O-Geranylgeranyl)-sn-glycerol 1-phosphate <=> Diphosphate + 2,3-Bis-(O-geranylgeranyl)-sn-glycerol 1-phosphate (R04520, EC 2.5.1.42). Catalysed by geranylgeranylglycerol-phosphate geranylgeranyltransferase: BV210_15085.
2,3-Bis-(O-geranylgeranyl)-sn-glycerol 1-phosphate => CDP-2,3-bis-(O-geranylgeranyl)-sn-glycerol. CTP + 2,3-Bis-(O-geranylgeranyl)-sn-glycerol 1-phosphate <=> Diphosphate + CDP-2,3-bis-(O-geranylgeranyl)-sn-glycerol (R08966, EC 2.7.7.67). Catalysed by CDP-2,3-bis-(O-geranylgeranyl)-sn-glycerol synthase: BV210_09040.
CDP-2,3-bis-(O-geranylgeranyl)-sn-glycerol => 2,3-Bis-(O-geranylgeranyl)-sn-glycero-1-phospho-L-serine. CDP-2,3-bis-(O-geranylgeranyl)-sn-glycerol + L-Serine <=> CMP + 2,3-Bis-(O-geranylgeranyl)-sn-glycero-1-phospho-L-serine (R10255, EC 2.7.8.38). Catalysed by archaetidylserine synthase: BV210_02670.
2,3-Bis-(O-geranylgeranyl)-sn-glycerol 1-phosphate => 2,3-Bis-(O-phytanyl)-sn-glycerol 1-phosphate. 2,3-Bis-(O-phytanyl)-sn-glycerol 1-phosphate + 8 NAD+ <=> 2,3-Bis-(O-geranylgeranyl)-sn-glycerol 1-phosphate + 8 NADH + 8 H+ (R10325, EC 1.3.1.101). Catalysed by digeranylgeranylglycerophospholipid reductase: BV210_03410.
2,3-Bis-(O-geranylgeranyl)-sn-glycerol 1-phosphate => 2,3-Bis-(O-phytanyl)-sn-glycerol 1-phosphate. 2,3-Bis-(O-phytanyl)-sn-glycerol 1-phosphate + 8 NADP+ <=> 2,3-Bis-(O-geranylgeranyl)-sn-glycerol 1-phosphate + 8 NADPH + 8 H+ (R10326, EC 1.3.1.101). Catalysed by digeranylgeranylglycerophospholipid reductase: BV210_03410.
2,3-Bis-(O-geranylgeranyl)-sn-glycerol 1-phosphate => 2,3-Bis-(O-phytanyl)-sn-glycerol 1-phosphate. 2,3-Bis-(O-phytanyl)-sn-glycerol 1-phosphate + Acceptor <=> 2,3-Bis-(O-geranylgeranyl)-sn-glycerol 1-phosphate + Reduced acceptor (R10331, EC 1.3.7.11). Catalysed by digeranylgeranylglycerophospholipid reductase: BV210_03410.
Glycerone phosphate => sn-Glycerol 1-phosphate. sn-Glycerol 1-phosphate + NADP+ <=> Glycerone phosphate + NADPH + H+ (R05680, EC 1.1.1.261). Catalysed by glycerol-1-phosphate dehydrogenase [NAD(P)+]: BV210_04010.
sn-Glycerol 3-phosphate <=> Glycerone phosphate. sn-Glycerol 3-phosphate + FAD <=> Glycerone phosphate + FADH2 (R00848, EC 1.1.5.3). Catalysed by glycerol-3-phosphate dehydrogenase: BV210_12360; glycerol-3-phosphate dehydrogenase subunit B: BV210_12355; glycerol-3-phosphate dehydrogenase subunit C: BV210_12350.
sn-Glycero-3-phosphoethanolamine => Ethanolamine + sn-Glycerol 3-phosphate. sn-Glycero-3-phosphoethanolamine + H2O <=> Ethanolamine + sn-Glycerol 3-phosphate (R01470, EC 3.1.4.46). Catalysed by glycerophosphoryl diester phosphodiesterase: BV210_01715, BV210_13350, BV210_15905.
CDP-diacylglycerol => Phosphatidylglycerophosphate. CDP-diacylglycerol + sn-Glycerol 3-phosphate <=> CMP + Phosphatidylglycerophosphate (R01801, EC 2.7.8.5). Catalysed by CDP-diacylglycerol---glycerol-3-phosphate 3-phosphatidyltransferase: BV210_09490.
Phosphatidylglycerol => Cardiolipin. 2 Phosphatidylglycerol <=> Cardiolipin + Glycerol (R07390, EC 2.7.8.-). Catalysed by cardiolipin synthase A/B: BV210_02520.
